Heme O biosynthesis in Vibrio eleionomae

Class: Porphyrin-containing compound metabolism. Proteins placed by automatic annotation (unreviewed entries).

Sub-pathway: heme O from protoheme
Step 1 of 1: heme o synthase (EC 2.5.1.141). Genes: cyoE (F9817_19085, A0A7X4LNM5)
  heme b + (2E,6E)-farnesyl diphosphate + H2O = Fe(II)-heme o + diphosphate [RHEA:28070]
